MapMan bin: Cell wall organisation > hemicellulose > arabinogalactan > biosynthesis > beta-1,6-galactosyltransferase
Species: Davidia involucrata
Database: MapMan bin assignment (PLAZA 5.0)
Identifier: 21.2.5.1.2
Parent bin: Cell wall organisation > hemicellulose > arabinogalactan > biosynthesis

Genes assigned to this bin (1):
- Dinv29465
